4-hydroxy-2-nonenal detoxification in Saccharina japonica
Subsystem of sjapgem S.japonica carotenoid curated, a genome-scale metabolic model of Saccharina japonica. It holds 3 reactions and 36 genes.

1. glutathione transferase
   4-hydroxy-2-nonenal + glutathione → 4-hydroxy-2-nonenal-glutathione conjugate  (cytosol)
   Genes: (SJ16882) or (SJ14909) or (SJ21059) or (SJ22287) or (SJ22286) or (SJ22285) or (SJ22284) or (SJ22289) or (SJ20157) or (SJ22288) or (SJ16879) or (SJ16883) or (SJ16880) or (SJ02440) or (SJ02442) or (SJ16877) or (SJ16876) or (SJ02437) or (SJ02439) or (SJ16878) or (SJ16191) or (SJ14641) or (SJ08182) or (SJ03114) or (SJ21179) or (SJ06139) or (SJ12876) or (SJ20094) or (SJ06204) or (SJ21512) or (SJ12557) or (SJ16356) or (SJ21204) or (SJ21926)

2. RXN-13675
   4-hydroxy-2-nonenal-glutathione conjugate + H2O → 4-hydroxy-2-nonenal-[Cys-Gly] conjugate + L-glutamate  (cytosol)
   Genes: SJ19644

3. RXN-13677
   4-hydroxy-2-nonenal-[Cys-Gly] conjugate + H2O → 4-hydroxy-2-nonenal-[L-Cys] conjugate + glycine  (cytosol)
   Genes: SJ10244

Genes: SJ16882, SJ14909, SJ21059, SJ22287, SJ22286, SJ22285, SJ22284, SJ22289, SJ20157, SJ22288, SJ16879, SJ16883, SJ16880, SJ02440, SJ02442, SJ16877, SJ16876, SJ02437, SJ02439, SJ16878, SJ16191, SJ14641, SJ08182, SJ03114, SJ21179, SJ06139, SJ12876, SJ20094, SJ06204, SJ21512, SJ12557, SJ16356, SJ21204, SJ21926, SJ19644, SJ10244